Pathway: Novobiocin biosynthesis - Loigolactobacillus backii
KEGG pathway lbt00401
Organism: Loigolactobacillus backii (Prokaryotes > Bacteria > Bacilli > Loigolactobacillus)
The steps and any description are KEGG's general ones. This genome's genes are matched to them by orthology.
Class: Metabolism > Biosynthesis of other secondary metabolites

[Reactions]
* L-Tyrosine <=> 3-(4-Hydroxyphenyl)pyruvate. L-Tyrosine + 2-Oxoglutarate <=> 3-(4-Hydroxyphenyl)pyruvate + L-Glutamate (R00734, EC 2.6.1.9). Catalysed by histidinol-phosphate aminotransferase: AYR52_11320.
* Prephenate => 3-(4-Hydroxyphenyl)pyruvate. Prephenate + NAD+ <=> 3-(4-Hydroxyphenyl)pyruvate + CO2 + NADH + H+ (R01728, EC 1.3.1.12). Catalysed by prephenate dehydrogenase: AYR52_11010.
